DUMP biosynthesis in Gasterosteus aculeatus aculeatus

Class: Pyrimidine metabolism. Proteins placed by automatic annotation (unreviewed entries).

Sub-pathway: dUMP from dCTP (dUTP route)
Step 2 of 2: dUTP diphosphatase (EC 3.6.1.23). Genes: ENSGACG00000016770.2 (G3PX02)
  dUTP + H2O = dUMP + diphosphate + H(+) [RHEA:10248]
